Selenocysteinyl-tRNA(Sec) biosynthesis in Micromonospora jinlongensis

Class: Aminoacyl-tRNA biosynthesis. Proteins placed by automatic annotation (unreviewed entries).

Sub-pathway: selenocysteinyl-tRNA(Sec) from L-seryl-tRNA(Sec) (bacterial route)
Step 1 of 1: L-seryl-tRNA(Sec) selenium transferase (EC 2.9.1.1). Genes: selA (HNR22_000856, A0A7Z0BDM0)
  L-seryl-tRNA(Sec) + selenophosphate + H(+) = L-selenocysteinyl-tRNA(Sec) + phosphate [RHEA:22728]
